Organism: Zea mays Ms71
Source: MaizeGDB_E2P2_Ms71 E2P2 pathway table (computationally predicted pathway/genome database)

Reactions in order:
1. L-glutamate + glyoxylate <=> 2-oxoglutarate + glycine (EC 2.6.1.4)
   enzyme: glycine transaminase, encoded by Zm00035ab035620, Zm00035ab121560, Zm00035ab309800
2. glyoxylate + L-serine <=> glycine + hydroxypyruvate (EC 2.6.1.45)
   enzyme: serine--glyoxylate transaminase, encoded by Zm00035ab035620
3. L-threonine <=> glycine + acetaldehyde (EC 4.1.2.48, 4.1.2.5)
   enzyme: low-specificity L-threonine aldolase, encoded by Zm00035ab079760, Zm00035ab079790, Zm00035ab079800, Zm00035ab137780, Zm00035ab443520
4. L-serine + a tetrahydrofolate <=> glycine + a 5,10-methylenetetrahydrofolate + H2O (EC 2.1.2.1)
   enzyme: glycine hydroxymethyltransferase, encoded by Zm00035ab031350, Zm00035ab051250, Zm00035ab058130, Zm00035ab087150, Zm00035ab150570, Zm00035ab166130, Zm00035ab175450, Zm00035ab331060, Zm00035ab358300, Zm00035ab380120

Genes (18): Zm00035ab035620, Zm00035ab121560, Zm00035ab309800, Zm00035ab079760, Zm00035ab079790, Zm00035ab079800, Zm00035ab137780, Zm00035ab443520, Zm00035ab031350, Zm00035ab051250, Zm00035ab058130, Zm00035ab087150, Zm00035ab150570, Zm00035ab166130, Zm00035ab175450, Zm00035ab331060, Zm00035ab358300, Zm00035ab380120

This is the pathway glycine biosynthesis

Identifier: GLYSYN2-PWY
Pathway class: Glycine Biosynthesis
Linked pathways: L-threonine -> L-threonine biosynthesis; L-serine -> L-serine biosynthesis I
Evidence in the reference record: computational

Summary (from the reference record of this pathway):
In plants, glycine can be generated from at least three routes. One involves serine hydroxymethyltransferase. Serine hydroxymethyltransferase catalyzes a reversible reaction, the interconversion of serine and glycine. The reaction equilibrium slightly favors glycine production. In leaves, during photorespiration when the high concentration of glycine is produced, the reaction is driven towards serine biosynthesis. In roots and other non-photorespiratory tissues, the enzyme more likely contributes to glycine biosynthesis. The Arabidopsis genome has at least five predicted serine hydroxymethyltransferase genes. Two of them have mitochondrial targeting signals, and the other three don't have any organelle targeting signals and probably cytosolic[PMID 10806255]. However, their molecular functions and in vivo roles remain to be characterized. Another route of glycine biosynthesis is via threonine aldolase, which converts threonine to glycine and acetaldehyde. There are two genes in Arabidopsis encoding functional threonine aldolase. Knock-out mutants of THA1 have a 50-fold buildup of threonine and a 50% decrease of glycine content in seedlings. Knock-out mutants of THA2 is lethal. The THA2 mutant can be rescued by overproduction of threonine deaminase, another route of threonine degradation, indicating that over-accumulation of threonine rather than the decrease of glycine causes the lethal phenotype. It also indicates that glycine production via the threonine aldolase route is not essential in Arabidopsis[PMID 17172352]. Glycine can also be produced from glyoxylate by glyoxylate aminotransferase. There are at least two distinct types of glyoxylate aminotransferase activities in plants. One has primarily serine:glyoxylate aminotransferase activity, the other exhibits primarily glutamate:glyoxylate aminotransferase activity. In Arabidopsis, a single gene, AGT1, encodes the former enzyme, whereas two genes AOAT1 (GGAT1) and AOAT2 (GGAT2) are responsible for the later enzyme activity. Mutations of AGT1 or AOAT1 indicate that both genes are important for photorespiration in the peroxisome[PMID 11309139, 12631323].
